Selenocompound metabolism - Bradyrhizobium betae
KEGG pathway bbet00450
Organism: Bradyrhizobium betae (Prokaryotes > Bacteria > Alphaproteobacteria > Bradyrhizobium)
Derived from the reference map by orthology, which does not show that the pathway is active here.
Class: Metabolism > Metabolism of other amino acids

## Reactions
  L-Selenocysteine => L-Alanine + Hydrogen selenide. L-Selenocysteine + Reduced acceptor <=> Hydrogen selenide + L-Alanine + Acceptor (R03599, EC 4.4.1.16). Catalysed by cysteine desulfurase / selenocysteine lyase: F8237_00105.
  Selenate => Adenylyl selenate. ATP + Selenate <=> Diphosphate + Adenylyl selenate (R04929, EC 2.7.7.4). Catalysed by bifunctional enzyme CysN/CysC: cysC (F8237_20105); sulfate adenylyltransferase subunit 2: cysD (F8237_18165), F8237_20110.
  L-Selenocystathionine => Selenohomocysteine. L-Selenocystathionine + H2O <=> Selenohomocysteine + Ammonia + Pyruvate (R04941, EC 4.4.1.13). Catalysed by cysteine-S-conjugate beta-lyase: metC (F8237_33735).
  Selenohomocysteine => L-Selenomethionine. Selenohomocysteine + 5-Methyltetrahydropteroyltri-L-glutamate <=> L-Selenomethionine + Tetrahydropteroyltri-L-glutamate (R09365, EC 2.1.1.13, 2.1.1.14). Catalysed by 5-methyltetrahydrofolate--homocysteine methyltransferase: metH (F8237_19810); 5-methyltetrahydropteroyltriglutamate--homocysteine methyltransferase: F8237_24985, F8237_28240.
  L-Selenomethionine => Selenomethionyl-tRNA(Met). ATP + L-Selenomethionine + tRNA(Met) <=> AMP + Diphosphate + Selenomethionyl-tRNA(Met) (R04773, EC 6.1.1.10). Catalysed by methionyl-tRNA synthetase: F8237_32925.
  Selenite => Hydrogen selenide. Hydrogen selenide + 3 NADP+ + 3 H2O <=> Selenite + 3 NADPH + 5 H+ (R03596, EC 1.8.1.9). Catalysed by thioredoxin reductase (NADPH): trxB (F8237_09555), F8237_12055, F8237_26945.
  Methylselenic acid => Methaneselenol. 2 NADPH + 2 H+ + Methylselenic acid <=> 2 NADP+ + 2 H2O + Methaneselenol (R09372, EC 1.8.1.9). Catalysed by thioredoxin reductase (NADPH): trxB, F8237_12055, F8237_26945.
